Pathway: Pyrimidine metabolism - Solobacterium moorei
KEGG pathway smoe00240
Organism: Solobacterium moorei (Prokaryotes > Bacteria > other Bacillota > Solobacterium)
The steps and any description are KEGG's general ones. This genome's genes are matched to them by orthology.
Class: Metabolism > Nucleotide metabolism

[De novo pyrimidine biosynthesis, glutamine (+ PRPP) => UMP (module M00051, partly present)]
(1) L-Glutamine => Carbamoyl phosphate. Reaction R00575. No gene is listed for this step.
(2) Carbamoyl phosphate => N-Carbamoyl-L-aspartate. Carbamoyl phosphate + L-Aspartate <=> Orthophosphate + N-Carbamoyl-L-aspartate (R01397, EC 2.1.3.2). Catalysed by aspartate carbamoyltransferase catalytic subunit: pyrB (RGT18_17980); aspartate carbamoyltransferase regulatory subunit: RGT18_17970.
(3) N-Carbamoyl-L-aspartate <=> (S)-Dihydroorotate. (S)-Dihydroorotate + H2O <=> N-Carbamoyl-L-aspartate (R01993, EC 3.5.2.3). Catalysed by dihydroorotase: RGT18_18010.
(4) (S)-Dihydroorotate <=> Orotate. (S)-Dihydroorotate + NAD+ <=> Orotate + H+ + NADH (R01869, EC 1.3.1.14). Catalysed by dihydroorotate dehydrogenase electron transfer subunit: RGT18_18000; dihydroorotate dehydrogenase (NAD+) catalytic subunit: pyrD (RGT18_17990).
(5) Orotate + 5-Phospho-alpha-D-ribose 1-diphosphate <=> Orotidine 5'-phosphate. Orotidine 5'-phosphate + Diphosphate <=> Orotate + 5-Phospho-alpha-D-ribose 1-diphosphate (R01870, EC 2.4.2.10). Catalysed by orotate phosphoribosyltransferase: pyrE (RGT18_12300).
(6) Orotidine 5'-phosphate => UMP. Orotidine 5'-phosphate <=> UMP + CO2 (R00965, EC 4.1.1.23). Catalysed by orotidine-5'-phosphate decarboxylase: pyrF (RGT18_12290).

[Pyrimidine deoxyribonucleotide biosynthesis, UDP => dTTP (module M00938, partly present)]
(1) UDP => dUDP. dUDP + Thioredoxin disulfide + H2O <=> Thioredoxin + UDP (R02018, EC 1.17.4.1). Catalysed by ribonucleoside-diphosphate reductase alpha chain: RGT18_05770; ribonucleoside-diphosphate reductase beta chain: RGT18_05780.
(2) dUDP <=> dUTP. Reaction R02331. No gene is listed for this step.
(3) dUTP => dUMP. dUTP + H2O <=> dUMP + Diphosphate (R02100, EC 3.6.1.23). Catalysed by dUTP diphosphatase: RGT18_21410.
(4) dUMP => dTMP. Reaction R02101 or R06613. No gene is listed for this step.
(5) dTMP => dTDP. ATP + dTMP <=> ADP + dTDP (R02094, EC 2.7.4.9). Catalysed by dTMP kinase: tmk (RGT18_25540).
(6) dTDP <=> dTTP. Reaction R02093. No gene is listed for this step.

[Further reactions]
UMP <=> UDP. ATP + UMP <=> ADP + UDP (R00158, EC 2.7.4.22). Catalysed by uridylate kinase: pyrH (RGT18_17210).
Uracil => UMP. UMP + Diphosphate <=> Uracil + 5-Phospho-alpha-D-ribose 1-diphosphate (R00966, EC 2.4.2.9). Catalysed by uracil phosphoribosyltransferase: upp (RGT18_01770); pyrimidine operon attenuation protein / uracil phosphoribosyltransferase: pyrR (RGT18_02170).
UMP => Uridine. UMP + H2O <=> Uridine + Orthophosphate (R00963, EC 3.1.3.5). Catalysed by 5'-nucleotidase / UDP-sugar diphosphatase: RGT18_13000.
Uridine => UMP. ATP + Uridine <=> ADP + UMP (R00964, EC 2.7.1.48). Catalysed by uridine kinase: udk (RGT18_13670), RGT18_22800.
Uracil <=> Pseudouridine 5'-phosphate. Uracil + D-Ribose 5-phosphate <=> Pseudouridine 5'-phosphate + H2O (R01055, EC 4.2.1.70). Catalysed by pseudouridylate synthase: RGT18_07180.
Uridine => UMP. UTP + Uridine <=> UDP + UMP (R00967). Catalysed by uridine kinase: udk, RGT18_22800.
Uridine => UMP. GTP + Uridine <=> GDP + UMP (R00968, EC 2.7.1.48). Catalysed by uridine kinase: udk, RGT18_22800.
Uridine => UMP. ITP + Uridine <=> IDP + UMP (R00970). Catalysed by uridine kinase: udk, RGT18_22800.
Uridine => Uracil. Uridine + H2O <=> Uracil + D-Ribose (R01080, EC 3.2.2.3, 3.2.2.8). Catalysed by pyrimidine-specific ribonucleoside hydrolase: rihA (RGT18_04020).
Uridine <=> Uracil. Uridine + Orthophosphate <=> Uracil + alpha-D-Ribose 1-phosphate (R01876, EC 2.4.2.3). Catalysed by uridine phosphorylase: udp_1 (RGT18_02530), RGT18_03960, udp_2 (RGT18_08600).
Uridine => UMP. dGTP + Uridine <=> dGDP + UMP (R01880). Catalysed by uridine kinase: udk, RGT18_22800.
Uridine => UMP. dTTP + Uridine <=> dTDP + UMP (R02097). Catalysed by uridine kinase: udk, RGT18_22800.
Uridine => UMP. dCTP + Uridine <=> dCDP + UMP (R02327). Catalysed by uridine kinase: udk, RGT18_22800.
Uridine => UMP. dUTP + Uridine <=> dUDP + UMP (R02332). Catalysed by uridine kinase: udk, RGT18_22800.
dUMP => dUDP. ATP + dUMP <=> ADP + dUDP (R02098, EC 2.7.4.9). Catalysed by dTMP kinase: tmk.
dUMP => Deoxyuridine. dUMP + H2O <=> Deoxyuridine + Orthophosphate (R02102, EC 3.1.3.5). Catalysed by 5'-nucleotidase / UDP-sugar diphosphatase: RGT18_13000.
Deoxyuridine => dUMP. ATP + Deoxyuridine <=> ADP + dUMP (R02099, EC 2.7.1.21). Catalysed by thymidine kinase: RGT18_12820.
Deoxyuridine <=> Uracil. Deoxyuridine + Orthophosphate <=> Uracil + 2-Deoxy-D-ribose 1-phosphate (R02484, EC 2.4.2.3). Catalysed by uridine phosphorylase: udp_1, RGT18_03960, udp_2.
dTMP => Thymidine. dTMP + H2O <=> Thymidine + Orthophosphate (R01569, EC 3.1.3.5). Catalysed by 5'-nucleotidase / UDP-sugar diphosphatase: RGT18_13000.
Thymidine => dTMP. ATP + Thymidine <=> ADP + dTMP (R01567, EC 2.7.1.21). Catalysed by thymidine kinase: RGT18_12820.
dTTP => dTMP. dTTP + H2O <=> dTMP + Diphosphate (R11323, EC 3.6.1.-). Catalysed by nucleoside triphosphate pyrophosphatase: RGT18_05750.
UTP => UMP. UTP + H2O <=> UMP + Diphosphate (R00662, EC 3.6.1.-). Catalysed by nucleoside triphosphate pyrophosphatase: RGT18_05750.
UTP => dUTP. UTP + Formate <=> dUTP + CO2 + H2O (R11635, EC 1.1.98.6). Catalysed by ribonucleoside-triphosphate reductase (formate): nrdD (RGT18_09270), RGT18_23670.
CTP => CMP. CTP + H2O <=> CMP + Diphosphate (R00515, EC 3.6.1.-). Catalysed by nucleoside triphosphate pyrophosphatase: RGT18_05750.
Cytidine => CMP. ATP + Cytidine <=> ADP + CMP (R00513, EC 2.7.1.48). Catalysed by uridine kinase: udk, RGT18_22800.
CMP => Cytidine. CMP + H2O <=> Cytidine + Orthophosphate (R00511, EC 3.1.3.5). Catalysed by 5'-nucleotidase / UDP-sugar diphosphatase: RGT18_13000.
Cytidine => CMP. UTP + Cytidine <=> UDP + CMP (R00516). Catalysed by uridine kinase: udk, RGT18_22800.
CMP <=> CDP. ATP + CMP <=> ADP + CDP (R00512, EC 2.7.4.25). Catalysed by CMP/dCMP kinase: cmk (RGT18_11830).
CDP => dCDP. dCDP + Thioredoxin disulfide + H2O <=> Thioredoxin + CDP (R02024, EC 1.17.4.1). Catalysed by ribonucleoside-diphosphate reductase alpha chain: RGT18_05770; ribonucleoside-diphosphate reductase beta chain: RGT18_05780.
dCMP => dUMP. dCMP + H2O <=> dUMP + Ammonia (R01663, EC 3.5.4.12). Catalysed by dCMP deaminase: RGT18_12260.
dCMP => Deoxycytidine. dCMP + H2O <=> Deoxycytidine + Orthophosphate (R01664, EC 3.1.3.5). Catalysed by 5'-nucleotidase / UDP-sugar diphosphatase: RGT18_13000.
dCMP <=> dCDP. ATP + dCMP <=> ADP + dCDP (R01665, EC 2.7.4.25). Catalysed by CMP/dCMP kinase: cmk.
Deoxycytidine => Deoxyuridine. Deoxycytidine + H2O <=> Deoxyuridine + Ammonia (R02485, EC 3.5.4.5). Catalysed by cytidine deaminase: RGT18_11300.
Cytidine => CMP. GTP + Cytidine <=> GDP + CMP (R00517, EC 2.7.1.48). Catalysed by uridine kinase: udk, RGT18_22800.
Cytidine => CMP. dATP + Cytidine <=> dADP + CMP (R01548). Catalysed by uridine kinase: udk, RGT18_22800.
Cytidine => Uridine. Cytidine + H2O <=> Uridine + Ammonia (R01878, EC 3.5.4.5). Catalysed by cytidine deaminase: RGT18_11300.
Cytidine => CMP. dGTP + Cytidine <=> dGDP + CMP (R02091). Catalysed by uridine kinase: udk, RGT18_22800.
Cytidine => Cytosine. Cytidine + H2O <=> Cytosine + D-Ribose (R02137, EC 3.2.2.8). Catalysed by pyrimidine-specific ribonucleoside hydrolase: rihA.
Cytidine => CMP. dCTP + Cytidine <=> dCDP + CMP (R02371). Catalysed by uridine kinase: udk, RGT18_22800.
Cytidine => CMP. dUTP + Cytidine <=> dUDP + CMP (R02372). Catalysed by uridine kinase: udk, RGT18_22800.
CTP => dCTP. CTP + Formate <=> dCTP + CO2 + H2O (R11636, EC 1.1.98.6). Catalysed by ribonucleoside-triphosphate reductase (formate): nrdD, RGT18_23670.
Pseudouridine => Pseudouridine 5'-phosphate. ATP + Pseudouridine <=> ADP + Pseudouridine 5'-phosphate (R03315, EC 2.7.1.83). Catalysed by pseudouridine kinase: RGT18_07170.
2',3'-Cyclic UMP => 3'-UMP. 2',3'-Cyclic UMP + H2O <=> 3'-UMP (R03538, EC 3.1.4.16). Catalysed by 2',3'-cyclic-nucleotide 2'-phosphodiesterase / 3'-nucleotidase: RGT18_25820; 2',3'-cyclic-nucleotide 2'-phosphodiesterase: ymdB (RGT18_18350).
3'-UMP => Uridine. 3'-UMP + H2O <=> Uridine + Orthophosphate (R01877, EC 3.1.3.6). Catalysed by 2',3'-cyclic-nucleotide 2'-phosphodiesterase / 3'-nucleotidase: RGT18_25820.
2',3'-Cyclic CMP => 3'-CMP. 2',3'-Cyclic CMP + H2O <=> 3'-CMP (R03929, EC 3.1.4.16). Catalysed by 2',3'-cyclic-nucleotide 2'-phosphodiesterase / 3'-nucleotidase: RGT18_25820; 2',3'-cyclic-nucleotide 2'-phosphodiesterase: ymdB.
3'-CMP => Cytidine. 3'-CMP + H2O <=> Cytidine + Orthophosphate (R02370, EC 3.1.3.6). Catalysed by 2',3'-cyclic-nucleotide 2'-phosphodiesterase / 3'-nucleotidase: RGT18_25820.
